A KEGG organism pathway
Organism: Mycobacterium kansasii ATCC 12478 (Prokaryotes > Bacteria > Actinomycetota > Mycobacterium)
The steps and any description are KEGG's general ones. This genome's genes are matched to them by orthology.
Only part of this genome's gene assignments is listed here.

[Reactions]
- O-1-Alk-1-enyl-2-acyl-sn-glycero-3-phosphoethanolamine => 1-Alkenyl-2-acylglycerol. O-1-Alk-1-enyl-2-acyl-sn-glycero-3-phosphoethanolamine + H2O <=> 1-Alkenyl-2-acylglycerol + Ethanolamine phosphate (R07381, EC 3.1.4.3). Catalysed by phospholipase C: MKAN_04700, MKAN_04705, MKAN_04710, MKAN_08660, MKAN_09870.
- Acylglycerone phosphate => O-Alkylglycerone phosphate. Acylglycerone phosphate + Long-chain alcohol <=> O-Alkylglycerone phosphate + Long-chain acid anion (R04311, EC 2.5.1.26). Catalysed by alkyldihydroxyacetonephosphate synthase: MKAN_03385, MKAN_22475.

This pathway is Ether lipid metabolism - Mycobacterium kansasii ATCC 12478.
KEGG pathway mkn00565
Class: Metabolism > Lipid metabolism
